AGORA2 Campylobacter concisus UNSWCD: Vitamin B12 metabolism
Organism: Campylobacter concisus UNSWCD
9 reactions and 1 gene.

- ATP + Cobinamide + H+ <=> Adenosyl cobinamide + triphosphate(5-) in the cytosol. Cobinamide adenyltransferase (EC 2.5.1.17), no gene assigned.
- Adenosyl cobinamide + ATP => Adenosyl cobinamide phosphate + ADP + H+ in the cytosol. Adenosyl cobinamide kinase (EC 2.7.1.156), no gene assigned.
- Adenosyl cobinamide phosphate + GTP + H+ => Adenosine-GDP-cobinamide + Diphosphate in the cytosol. Adenosyl cobinamide phosphate guanyltransferase (EC 2.7.1.156), no gene assigned.
- Adenosine-GDP-cobinamide + N1-(alpha-D-ribosyl)-5,6-dimethylbenzimidazole => Adenosylcobalamin + GMP + H+ in the cytosol. Adenosylcobalamin 5-phosphate synthase (EC 3.1.3.73), no gene assigned.
- 2 S-Adenosyl-L-methionine + Coproporphyrinogen III => 2 CO2 + 2 5-Deoxyadenosine + 2 L-methionine + Protoporphyrinogen IX in the cytosol. Oxygen Independent coproporphyrinogen-III oxidase (EC 1.3.99.22), encoded by UNSWCD_RS05345.
- N1-(5-Phospho-alpha-D-ribosyl)-5,6-dimethylbenzimidazole + H2O => phosphate + N1-(alpha-D-ribosyl)-5,6-dimethylbenzimidazole in the cytosol. alpha-ribazole 5-phosphate phosphatase (EC 3.1.3.-), no gene assigned.
- 2 S-Adenosyl-L-methionine + Uroporphyrinogen III => 2 S-Adenosyl-L-homocysteine + dihydrosirohydrochlorin + H+ in the cytosol. uroporphyrinogen methyltransferase (EC 2.1.1.107), no gene assigned.
- dihydrosirohydrochlorin + NAD+ => H+ + NADH + sirohydrochlorin in the cytosol. sirohydrochlorin dehydrogenase (NAD) (EC 1.3.1.76, 2.1.1.107), no gene assigned.
- Fe2+ + sirohydrochlorin => 3 H+ + Siroheme in the cytosol. sirohydrochlorin ferrochelatase (EC 2.1.1.107, 1.3.1.76, 4.99.1.4), no gene assigned.